(R)-pantothenate biosynthesis in Pontibacter actiniarum

Class: Cofactor biosynthesis. Proteins placed by automatic annotation (unreviewed entries).

Sub-pathway: (R)-pantoate from 3-methyl-2-oxobutanoate
Step 1 of 2: 3-methyl-2-oxobutanoate hydroxymethyltransferase (EC 2.1.2.11). Genes: panB (CA264_20605, A0A1X9YXG8)
  (6R)-5,10-methylene-5,6,7,8-tetrahydrofolate + 3-methyl-2-oxobutanoate + H2O = 2-dehydropantoate + (6S)-5,6,7,8-tetrahydrofolate [RHEA:11824]
Step 2 of 2: 2-dehydropantoate 2-reductase (EC 1.1.1.169). Genes: CA264_06150 (A0A1X9YQ99)
  (R)-pantoate + NADP(+) = 2-dehydropantoate + NADPH + H(+) [RHEA:16233]

Sub-pathway: beta-alanine from L-aspartate
Step 1 of 1: aspartate 1-decarboxylase (EC 4.1.1.11). Genes: panD (CA264_17620, A0A1X9YW31)
  L-aspartate + H(+) = beta-alanine + CO2 [RHEA:19497]

Sub-pathway: (R)-pantothenate from (R)-pantoate and beta-alanine
Step 1 of 1: pantoate--beta-alanine ligase (AMP-forming) (EC 6.3.2.1). Genes: panC (CA264_17615, A0A1X9YWH9)
  (R)-pantoate + beta-alanine + ATP = (R)-pantothenate + AMP + diphosphate + H(+) [RHEA:10912]
